Organism: Branchiibius hedensis. Proteins placed by automatic annotation (unreviewed entries).

Sub-pathway: 4-amino-2-methyl-5-diphosphomethylpyrimidine from 5-amino-1-(5-phospho-D-ribosyl)imidazole
Step 2 of 3: hydroxymethylpyrimidine kinase (EC 2.7.1.49); phosphooxymethylpyrimidine kinase (EC 2.7.4.7). Genes: SAMN04489750_2615 (A0A2Y8ZTE7)
  4-amino-5-hydroxymethyl-2-methylpyrimidine + ATP = 4-amino-2-methyl-5-(phosphooxymethyl)pyrimidine + ADP + H(+) [RHEA:23096]
  4-amino-2-methyl-5-(phosphooxymethyl)pyrimidine + ATP = 4-amino-2-methyl-5-(diphosphooxymethyl)pyrimidine + ADP [RHEA:19893]

Sub-pathway: 4-methyl-5-(2-phosphoethyl)-thiazole from 5-(2-hydroxyethyl)-4-methylthiazole
Step 1 of 1: hydroxyethylthiazole kinase (EC 2.7.1.50). Genes: thiM (SAMN04489750_2613, A0A2Y9BU76)
  5-(2-hydroxyethyl)-4-methylthiazole + ATP = 4-methyl-5-(2-phosphooxyethyl)-thiazole + ADP + H(+) [RHEA:24212]

Sub-pathway: thiamine phosphate from 4-amino-2-methyl-5-diphosphomethylpyrimidine and 4-methyl-5-(2-phosphoethyl)-thiazole
Step 1 of 1: thiamine phosphate synthase (EC 2.5.1.3). Genes: thiE (SAMN04489750_2614, A0A2Y9C211)
  2-[(2R,5Z)-2-carboxy-4-methylthiazol-5(2H)-ylidene]ethyl phosphate + 4-amino-2-methyl-5-(diphosphooxymethyl)pyrimidine + 2 H(+) = thiamine phosphate + CO2 + diphosphate [RHEA:47844]
  2-(2-carboxy-4-methylthiazol-5-yl)ethyl phosphate + 4-amino-2-methyl-5-(diphosphooxymethyl)pyrimidine + 2 H(+) = thiamine phosphate + CO2 + diphosphate [RHEA:47848]
  4-methyl-5-(2-phosphooxyethyl)-thiazole + 4-amino-2-methyl-5-(diphosphooxymethyl)pyrimidine + H(+) = thiamine phosphate + diphosphate [RHEA:22328]

Sub-pathway: thiamine diphosphate from thiamine phosphate
Step 1 of 1: thiamine-phosphate kinase (EC 2.7.4.16). Genes: thiL (SAMN04489750_2074, A0A2Y8ZWV9)
  thiamine phosphate + ATP = thiamine diphosphate + ADP [RHEA:15913]

Pathway: thiamine diphosphate biosynthesis (cofactor biosynthesis) in Branchiibius hedensis.
